Glycerophospholipid metabolism - Pigmentibacter sp. JX0631
KEGG pathway pij00564
Organism: Pigmentibacter sp. JX0631 (Prokaryotes > Bacteria > Bdellovibrionota > Pigmentibacter)
Projected from a reference pathway through KEGG orthologs, so not all of it need apply to this organism.
Class: Metabolism > Lipid metabolism

[Phosphatidylethanolamine (PE) biosynthesis, PA => PS => PE (module M00093, complete in this genome)]
Step 1: Phosphatidate => CDP-diacylglycerol. CTP + Phosphatidate <=> Diphosphate + CDP-diacylglycerol (R01799, EC 2.7.7.41). Catalysed by phosphatidate cytidylyltransferase: QEJ31_11590.
Step 2: CDP-diacylglycerol => Phosphatidylserine. CDP-diacylglycerol + L-Serine <=> CMP + Phosphatidylserine (R01800, EC 2.7.8.8). Catalysed by CDP-diacylglycerol---serine O-phosphatidyltransferase: pssA (QEJ31_01265).
Step 3: Phosphatidylserine => Phosphatidylethanolamine. Phosphatidylserine <=> Phosphatidylethanolamine + CO2 (R02055, EC 4.1.1.65). Catalysed by phosphatidylserine decarboxylase: asd (QEJ31_06500).

[Further reactions]
* Phosphatidylcholine => Choline phosphate + 1,2-Diacyl-sn-glycerol. Phosphatidylcholine + H2O <=> 1,2-Diacyl-sn-glycerol + Choline phosphate (R01312, EC 3.1.4.3). Catalysed by phospholipase C: QEJ31_02555.
* sn-Glycero-3-phosphocholine => sn-Glycerol 3-phosphate + Choline. sn-Glycero-3-phosphocholine + H2O <=> Choline + sn-Glycerol 3-phosphate (R01030, EC 3.1.4.46). Catalysed by glycerophosphoryl diester phosphodiesterase: QEJ31_07020.
* sn-Glycerol 3-phosphate <=> Glycerone phosphate. sn-Glycerol 3-phosphate + NAD+ <=> Glycerone phosphate + NADH + H+ (R00842, EC 1.1.1.94). Catalysed by glycerol-3-phosphate dehydrogenase (NAD(P)+): QEJ31_10755.
* 1-Acyl-sn-glycerol 3-phosphate => Phosphatidate. Phosphatidate + CoA <=> 1-Acyl-sn-glycerol 3-phosphate + Acyl-CoA (R02241, EC 2.3.1.51). Catalysed by 1-acyl-sn-glycerol-3-phosphate acyltransferase: QEJ31_09375, QEJ31_14025.
* sn-Glycerol 3-phosphate <=> Glycerone phosphate. sn-Glycerol 3-phosphate + NADP+ <=> Glycerone phosphate + NADPH + H+ (R00844, EC 1.1.1.94). Catalysed by glycerol-3-phosphate dehydrogenase (NAD(P)+): QEJ31_10755.
* sn-Glycerol 3-phosphate <=> Glycerone phosphate. sn-Glycerol 3-phosphate + FAD <=> Glycerone phosphate + FADH2 (R00848, EC 1.1.5.3). Catalysed by glycerol-3-phosphate dehydrogenase: QEJ31_12445.
* sn-Glycerol 3-phosphate => 1-Acyl-sn-glycerol 3-phosphate. sn-Glycerol 3-phosphate + Acyl-CoA <=> 1-Acyl-sn-glycerol 3-phosphate + CoA (R00851, EC 2.3.1.15). Catalysed by glycerol-3-phosphate O-acyltransferase: QEJ31_11445.
* Phosphatidylethanolamine => Ethanolamine phosphate + 1,2-Diacyl-sn-glycerol. Phosphatidylethanolamine + H2O <=> 1,2-Diacyl-sn-glycerol + Ethanolamine phosphate (R02052, EC 3.1.4.3). Catalysed by phospholipase C: QEJ31_02555.
* Ethanolamine <=> Acetaldehyde. Ethanolamine <=> Acetaldehyde + Ammonia (R00749, EC 4.3.1.7). Catalysed by ethanolamine ammonia-lyase large subunit: QEJ31_15070; ethanolamine ammonia-lyase small subunit: eutC (QEJ31_15075).
* sn-Glycero-3-phosphoethanolamine => Ethanolamine + sn-Glycerol 3-phosphate. sn-Glycero-3-phosphoethanolamine + H2O <=> Ethanolamine + sn-Glycerol 3-phosphate (R01470, EC 3.1.4.46). Catalysed by glycerophosphoryl diester phosphodiesterase: QEJ31_07020.
* CDP-diacylglycerol => Phosphatidylglycerophosphate. CDP-diacylglycerol + sn-Glycerol 3-phosphate <=> CMP + Phosphatidylglycerophosphate (R01801, EC 2.7.8.5). Catalysed by CDP-diacylglycerol---glycerol-3-phosphate 3-phosphatidyltransferase: pgsA (QEJ31_08955).
* Phosphatidylglycerophosphate => Phosphatidylglycerol. Phosphatidylglycerophosphate + H2O <=> Phosphatidylglycerol + Orthophosphate (R02029, EC 3.1.3.27). Catalysed by phosphatidylglycerophosphatase C: QEJ31_00125.
* Phosphatidylglycerol => 1,2-Diacyl-sn-glycerol + 1,2-Diacyl-sn-glycerol. Phosphatidylglycerol + H2O <=> 1,2-Diacyl-sn-glycerol + sn-Glycerol 3-phosphate (R02027, EC 3.1.4.3). Catalysed by phospholipase C: QEJ31_02555.

[Other genes on the map]
* QEJ31_01490: alpha/beta fold hydrolase [K01048; EC 3.1.1.5]

[Modules complete in this genome]
* Phosphatidylethanolamine (PE) biosynthesis, PA => PS => PE (M00093)
